Organism: Rattus norvegicus

Inferred computationally, by protein orthology, from the curated human pathway; names of forms and residue numbers follow that pathway's proteins.

Steps in order:

Reaction 1: PTK6 binds DOK1
Reaction: phospho-Ptk6 {O4'-phospho-L-tyrosine at 342} + DOK1 → p-Y342-PTK6:DOK1
Location: cytosol
Where:
  p-Y342-PTK6:DOK1 = complex of phospho-Ptk6 {O4'-phospho-L-tyrosine at 342}, DOK1
PMID: 24523872
Follows, from another pathway: ERBB2 promotes PTK6 autophosphorylation
Next: step 2

Reaction 2: PTK6 phosphorylates DOK1
Reaction: p-Y342-PTK6:DOK1 + ATP → phospho-Dok1 + phospho-Ptk6 {O4'-phospho-L-tyrosine at 342} + ADP
Location: cytosol
Catalysed by: p-Y342-PTK6:DOK1, protein tyrosine kinase activity (active unit: phospho-Ptk6 {O4'-phospho-L-tyrosine at 342}) (EC 2.7.10.2)
Where:
  phospho-Dok1: with O4'-phospho-L-tyrosine at 362
PMID: 24523872

Reaction 3: PTK6 binds ARAP1
Reaction: ARAP1 + phospho-Ptk6 {O4'-phospho-L-tyrosine at 342} → p-Y342-PTK6:ARAP1
Location: cytosol
Where:
  p-Y342-PTK6:ARAP1 = complex of ARAP1, phospho-Ptk6 {O4'-phospho-L-tyrosine at 342}
PMID: 20554524
Follows, from another pathway: ERBB2 promotes PTK6 autophosphorylation
Next: step 4

Reaction 4: PTK6 phosphorylates ARAP1
Reaction: ATP + p-Y342-PTK6:ARAP1 → phospho-Arap1 + phospho-Ptk6 {O4'-phospho-L-tyrosine at 342} + ADP
Location: cytosol
Catalysed by: p-Y342-PTK6:ARAP1, protein tyrosine kinase activity (active unit: phospho-Ptk6 {O4'-phospho-L-tyrosine at 342}) (EC 2.7.10.2)
Where:
  phospho-Arap1: with O4'-phospho-L-tyrosine at 231
PMID: 21275903, 20554524

Reaction 5: PTK6 binds AKT1
Reaction: Akt1 + phospho-Ptk6 {O4'-phospho-L-tyrosine at 342} → p-Y342-PTK6:AKT1
Location: cytosol
Where:
  p-Y342-PTK6:AKT1 = complex of Akt1, phospho-Ptk6 {O4'-phospho-L-tyrosine at 342}
PMID: 20606012
Follows, from another pathway: ERBB2 promotes PTK6 autophosphorylation
Next: step 6

Reaction 6: PTK6 phosphorylates AKT1
Reaction: 2 ATP + p-Y342-PTK6:AKT1 → p-Y342-PTK6:p-Y315,Y326-AKT1 + 2 ADP
Location: cytosol
Catalysed by: p-Y342-PTK6:AKT1, protein tyrosine kinase activity (active unit: phospho-Ptk6 {O4'-phospho-L-tyrosine at 342}) (EC 2.7.10.2)
Where:
  p-Y342-PTK6:p-Y315,Y326-AKT1 = complex of p-Y315,Y326-AKT1 (Akt1), phospho-Ptk6 {O4'-phospho-L-tyrosine at 342}
  p-Y315,Y326-AKT1 (Akt1): with O4'-phospho-L-tyrosine at 315, O4'-phospho-L-tyrosine at 326
PMID: 15539407, 20606012

Reaction 7: PTK6 phosphorylates CBL
Reaction: CBL + 3 ATP → phospho-Cbl {O4'-phospho-L-tyrosine at 731, O4'-phospho-L-tyrosine at 700, O4'-phospho-L-tyrosine at 774} + 3 ADP
Location: cytosol
Catalysed by: phospho-Ptk6 {O4'-phospho-L-tyrosine at 342}, protein tyrosine kinase activity (EC 2.7.10.2)
PMID: 23352614, 25019382
Follows, from another pathway: ERBB2 promotes PTK6 autophosphorylation
Next: step 8

Reaction 8: CBL autoubiquitinates
Reaction: 3 ubiquitin + phospho-Cbl {O4'-phospho-L-tyrosine at 731, O4'-phospho-L-tyrosine at 700, O4'-phospho-L-tyrosine at 774} → phospho-Cbl {O4'-phospho-L-tyrosine at 731, O4'-phospho-L-tyrosine at 700, O4'-phospho-L-tyrosine at 774, ubiquitinylated lysine}
Location: cytosol
Catalysed by: phospho-Cbl {O4'-phospho-L-tyrosine at 731, O4'-phospho-L-tyrosine at 700, O4'-phospho-L-tyrosine at 774}, ubiquitin protein ligase activity (EC 2.3.2.-)
Where:
  ubiquitin = any of Uba52(1-76), Ubc(1-76), UBB(1-76), Rps27a(1-76)
PMID: 23352614

Members (9): Akt1, Arap1, Cbl, Dok1, Ptk6, Rps27a, Uba52, Ubb, Ubc

Pathway: PTK6 Regulates RTKs and Their Effectors AKT1 and DOK1
Reactome R-RNO-8849469; GO: positive regulation of epidermal growth factor receptor signaling pathway (GO:0045742)

Part of: Signaling by PTK6

PMID: 23352614, 11114724, 15539407, 20606012, 20554524, 23814047, 22231447, 24523872